EMBL GEMs Lishizhenia tianjinensis CGMCC 1 7005: Alternate Carbon Metabolism
Organism: Lishizhenia tianjinensis CGMCC 1 7005
43 reactions and 29 genes.
The model file names no subsystems; reactions are grouped by the subsystem or pathway that their identifiers have in BiGG, VMH, KEGG or MetaCyc, so a group may be only a fragment of its pathway.

1. 5-dehydro-D-gluconate reductase (5DGLCNR), EC 1.1.1.69
   5-Dehydro-D-gluconate + H+ + NADPH <-> D-Gluconate + NADP+  (cytosol)
   Genes: WP_090246462.1

2. Arabinose-5-phosphate isomerase (A5PISO), EC 5.3.1.13
   D-Ribulose 5-phosphate <-> D-Arabinose 5-phosphate  (cytosol)

3. N-acetylmuramate 6-phosphate hydrolase (ACM6PH), EC 4.2.1.126
   N-acetylmuramate 6-phosphate + H2O -> N-Acetyl-D-glucosamine 6-phosphate + D-Lactate  (cytosol)
   Genes: WP_090249888.1

4. N-acetylmannosamine 6-phosphate epimerase (AMANAPEr), EC 5.1.3.9
   N-Acetyl-D-mannosamine 6-phosphate <-> N-Acetyl-D-glucosamine 6-phosphate  (cytosol)

5. Alcohol dehydrogenase (glycerol) (ALCD19), EC 1.1.1.72
   D-Glyceraldehyde + H+ + NADH <-> Glycerol + NAD+  (cytosol)

6. Aldehyde dehydrogenase (propanal, NADP) (ALDD3y)
   H2O + NADP+ + Propanal -> 2 H+ + NADPH + Propionate (n-C3:0)  (cytosol)
   Genes: WP_090244679.1

7. Acetate-CoA ligase (ADP-forming) (ACCOAL), EC 6.2.1.13
   ATP + CoA + Propionate (n-C3:0) -> ADP + Phosphate + Propanoyl-CoA  (cytosol)
   Genes: WP_090246641.1

8. Pyruvate synthase (POR3b)
   2-Oxobutanoate + CoA + Ferredoxin (oxidized form 4:2) <-> CO2 + H+ + Propanoyl-CoA + Ferredoxin (reduced form 4:2)  (cytosol)

9. 4-methyl-2-oxopentaoate dehydrogenase (ferredoxin) (VOR1b)
   4-Methyl-2-oxopentanoate + CoA + Ferredoxin (oxidized form 4:2) <-> CO2 + H+ + Isovaleryl-CoA + Ferredoxin (reduced form 4:2)  (cytosol)

10. 3-methyl-2-oxopentanoate dehydrogenase (ferredoxin) (VOR3b)
   (S)-3-Methyl-2-oxopentanoate + CoA + Ferredoxin (oxidized form 4:2) <-> CO2 + H+ + 2-Methylbutanoyl-CoA + Ferredoxin (reduced form 4:2)  (cytosol)

11. 3-oxoacid CoA-transferase (Succinyl-CoA: 3-methylbutanoate) (OCOAT2r)
   Succinyl-CoA + 3-Methylbutanoic acid <-> Succinate + Isovaleryl-CoA  (cytosol)

12. N-acetyl-D-mannosamine kinase (AMANK), EC 2.7.1.60
   N-Acetyl-D-mannosamine + ATP -> N-Acetyl-D-mannosamine 6-phosphate + ADP + H+  (cytosol)

13. L-fucose isomerase (ARABDI), EC 5.3.1.3
   D Arabinose <-> D-Ribulose  (cytosol)
   Genes: WP_090253005.1

14. Glycerol-3-phosphate dehydrogenase (NADP) (G3PD2), EC 1.1.1.94
   Glycerol 3-phosphate + NADP+ <-> Dihydroxyacetone phosphate + H+ + NADPH  (cytosol)
   Genes: WP_090250109.1

15. Tagatose-bisphosphate aldolase (TGBPA), EC 4.1.2.40
   D-Tagatose 1,6-biphosphate <-> Dihydroxyacetone phosphate + Glyceraldehyde 3-phosphate  (cytosol)

16. Galactitol-1-phosphate dehydrogenase (GLTPD), EC 1.1.1.251, 1.1.1.
   Galactitol 1-phosphate + NAD+ <-> H+ + NADH + D-Tagatose 6-phosphate  (cytosol)

17. Phosphofructokinase (PFK_2), EC 2.7.1.56
   ATP + D-Tagatose 6-phosphate -> ADP + H+ + D-Tagatose 1,6-biphosphate  (cytosol)
   Genes: WP_090249851.1

18. Hexokinase (D-mannose:ATP) (HEX4), EC 2.7.1.7
   ATP + D-Mannose -> ADP + H+ + D-Mannose 6-phosphate  (cytosol)

19. Mannose-6-phosphate isomerase (MAN6PI), EC 5.3.1.8
   D-Mannose 6-phosphate <-> D-Fructose 6-phosphate  (cytosol)

20. Phosphomannomutase (PMANM), EC 5.4.2.8
   D-Mannose 1-phosphate <-> D-Mannose 6-phosphate  (cytosol)
   Genes: WP_090246014.1 or WP_090247430.1

21. Ketoinositol reductase (INOSR)
   Myo-Inositol + NADP+ <-> H+ + NADPH + 2-Inosose  (cytosol)
   Genes: WP_090249616.1

22. Lactaldehyde dehydrogenase (LCADi), EC 1.2.1.22
   H2O + L-Lactaldehyde + NAD+ -> 2 H+ + L-Lactate + NADH  (cytosol)
   Genes: WP_090244679.1

23. Methylmalonyl-CoA mutase (MMM)
   Succinyl-CoA -> (S)-Methylmalonyl-CoA  (cytosol)
   Genes: WP_090247331.1

24. Methylmalonyl-CoA decarboxylase (MMCD), EC 4.1.1.9
   H+ + (S)-Methylmalonyl-CoA -> CO2 + Propanoyl-CoA  (cytosol)

25. Methylmalonyl-CoA epimerase (MME), EC 5.1.99.1
   (R)-Methylmalonyl-CoA <-> (S)-Methylmalonyl-CoA  (cytosol)
   Genes: WP_090251765.1

26. Methylmalonyl-CoA mutase (MMM2), EC 5.4.99.2
   Succinyl-CoA -> (R)-Methylmalonyl-CoA  (cytosol)
   Genes: WP_090247331.1 or (WP_090247330.1 and WP_090247331.1)

27. Ring 1,2-phenylacetyl-CoA epoxidase (NADPH) (PACCOAE)
   H+ + NADPH + O2 + Phenylacetyl-CoA -> H2O + NADP+ + Ring 1,2-epoxyphenylacetyl-CoA  (cytosol)
   Genes: WP_090248964.1 and WP_090248966.1 and WP_090248968.1 and WP_090248970.1 and WP_090248972.1

28. Ring 1,2-epoxyphenylacetyl-CoA isomerase (oxepin-CoA forming) (REPHACCOAI)
   Ring 1,2-epoxyphenylacetyl-CoA <-> 2-oxepin-2(3H)-ylideneacetyl-CoA  (cytosol)
   Genes: WP_090248949.1

29. Oxepin-CoA hydrolase/ 3-oxo-5,6-dehydrosuberyl-CoA semialdehyde dehydrogenase (NADP+) (OXCOAHDH)
   2-oxepin-2(3H)-ylideneacetyl-CoA + 2 H2O + NADP+ -> 3-oxo-5,6-dehydrosuberyl-CoA + 2 H+ + NADPH  (cytosol)
   Genes: WP_090252961.1

30. 3-oxo-5,6-dehydrosuberyl-CoA thiolase (OXDHCOAT), EC 2.3.1.223
   3-oxo-5,6-dehydrosuberyl-CoA + CoA -> 2,3-dehydroadipyl-CoA + Acetyl-CoA  (cytosol)
   Genes: WP_090247612.1 and WP_090248949.1

31. 2,3-dehydroadipyl-CoA hydratase (DHACOAH), EC 4.2.1.17
   2,3-dehydroadipyl-CoA + H2O <-> (3S)-3-Hydroxyadipyl-CoA  (cytosol)

32. 3-hydroxyadipyl-CoA dehydrogenase (NAD+) (HADPCOADH3), EC 1.1.1.35
   (3S)-3-Hydroxyadipyl-CoA + NAD+ <-> H+ + NADH + 3-Oxoadipyl-CoA  (cytosol)

33. Phosphoglycolate phosphatase (PGLYCP), EC 3.1.3.18
   2-Phosphoglycolate + H2O -> Glycolate + Phosphate  (cytosol)
   Genes: WP_090253299.1

34. Phosphoglucomutase (PGMT), EC 5.4.2.5
   D-Glucose 1-phosphate <-> D-Glucose 6-phosphate  (cytosol)
   Genes: WP_090247430.1 or WP_090250024.1

35. Phosphopentomutase (PPM), EC 5.4.2, 5.4.2.2, 5.4.2.7
   Alpha-D-Ribose 1-phosphate <-> Alpha-D-Ribose 5-phosphate  (cytosol)
   Genes: WP_090247430.1

36. Phosphopentomutase 2 (deoxyribose) (PPM2), EC 5.4.2.7
   2-Deoxy-D-ribose 1-phosphate <-> 2-Deoxy-D-ribose 5-phosphate  (cytosol)

37. Deoxyribose-phosphate aldolase (DRPA), EC 4.1.2.4
   2-Deoxy-D-ribose 5-phosphate -> Acetaldehyde + Glyceraldehyde 3-phosphate  (cytosol)
   Genes: WP_090250288.1

38. Aldehyde dehydrogenase (acetaldehyde, NAD) (ALDD2x), EC 1.2.1.5
   Acetaldehyde + H2O + NAD+ -> Acetate + 2 H+ + NADH  (cytosol)
   Genes: WP_090244679.1 or WP_090247915.1

39. Aldehyde dehydrogenase (acetaldehyde, NADP) (ALDD2y), EC 1.2.1.5
   Acetaldehyde + H2O + NADP+ -> Acetate + 2 H+ + NADPH  (cytosol)
   Genes: WP_090244679.1

40. Taurine dioxygenase (TAUDO), EC 1.14.11.17
   2-Oxoglutarate + O2 + Taurine -> Aminoacetaldehyde + CO2 + H+ + Sulfite + Succinate  (cytosol)

41. UDPglucose 4-epimerase (UDPG4E), EC 5.1.3.2
   UDPglucose <-> UDPgalactose  (cytosol)
   Genes: WP_090245799.1 or WP_090245973.1 or WP_090247724.1

42. Formyl-CoA Transferase (FORCT), EC 2.8.3.16
   Formyl-CoA + Oxalate <-> Formate + Oxalyl-CoA  (cytosol)
   Genes: WP_090248780.1

43. Oxalyl-CoA decarboxylase (OXCDC), EC 4.1.1.8
   H+ + Oxalyl-CoA -> CO2 + Formyl-CoA  (cytosol)

Genes: WP_090246462.1, WP_090246641.1, WP_090249888.1, WP_090244679.1, WP_090247915.1, WP_090253005.1, WP_090250288.1, WP_090248780.1, WP_090250109.1, WP_090249616.1, WP_090251765.1, WP_090247331.1, WP_090247330.1, WP_090252961.1, WP_090247612.1, WP_090248949.1, WP_090248964.1, WP_090248966.1, WP_090248968.1, WP_090248970.1, WP_090248972.1, WP_090249851.1, WP_090253299.1, WP_090247430.1, WP_090250024.1, WP_090246014.1, WP_090245799.1, WP_090245973.1, WP_090247724.1